Pathway: Valine, leucine and isoleucine degradation - Treponema putidum
KEGG pathway tpk00280
Organism: Treponema putidum (Prokaryotes > Bacteria > Spirochaetota > Treponema)
Projected from a reference pathway through KEGG orthologs, so not all of it need apply to this organism.
Class: Metabolism > Amino acid metabolism

Reactions
  Enzyme N6-(dihydrolipoyl)lysine => Enzyme N6-(lipoyl)lysine. Enzyme N6-(dihydrolipoyl)lysine + NAD+ <=> Enzyme N6-(lipoyl)lysine + NADH + H+ (R07618, EC 1.8.1.4). Catalysed by dihydrolipoyl dehydrogenase: JO40_11460.
  (S)-3-Hydroxyisobutyrate <=> (S)-Methylmalonate semialdehyde. (S)-3-Hydroxyisobutyrate + NAD+ <=> (S)-Methylmalonate semialdehyde + NADH + H+ (R05066, EC 1.1.1.31). Catalysed by 3-hydroxyisobutyrate dehydrogenase: JO40_07980.
  (S)-Methylmalonate semialdehyde => Methylmalonate. (S)-Methylmalonate semialdehyde + NAD+ + H2O <=> Methylmalonate + NADH + H+ (R03869, EC 1.2.1.3). Catalysed by aldehyde dehydrogenase (NAD+): JO40_00990.
